Organism: Aliirhizobium wenxiniae. Proteins placed by automatic annotation (unreviewed entries).

Member: dTDP-4-dehydrorhamnose 3,5-epimerase (EC 5.1.3.13). Genes: HNQ72_001726 (A0A7X0CZE8)
  dTDP-4-dehydro-6-deoxy-alpha-D-glucose = dTDP-4-dehydro-beta-L-rhamnose [RHEA:16969]
Member: dTDP-4-dehydrorhamnose reductase (EC 1.1.1.133). Genes: HNQ72_001724 (A0A7X0CZY1)
  dTDP-beta-L-rhamnose + NADP(+) = dTDP-4-dehydro-beta-L-rhamnose + NADPH + H(+) [RHEA:21796]

Pathway: dTDP-L-rhamnose biosynthesis (carbohydrate biosynthesis) in Aliirhizobium wenxiniae.
